A KEGG organism pathway
Organism: Lutibacter profundi (Prokaryotes > Bacteria > Bacteroidota > Lutibacter)
Projected from a reference pathway through KEGG orthologs, so not all of it need apply to this organism.

Reactions:
* beta-Alanine => Pantothenate. ATP + (R)-Pantoate + beta-Alanine <=> AMP + Diphosphate + Pantothenate (R02473, EC 6.3.2.1). Catalysed by pantoate--beta-alanine ligase: Lupro_08105.
* L-Aspartate => beta-Alanine. L-Aspartate <=> beta-Alanine + CO2 (R00489, EC 4.1.1.11). Catalysed by aspartate 1-decarboxylase: Lupro_08110; tyrosine decarboxylase / aspartate 1-decarboxylase: Lupro_07405.
* 3-Aminopropanal => beta-Alanine. 3-Aminopropanal + NAD+ + H2O <=> beta-Alanine + NADH + H+ (R00904, EC 1.2.1.3). Catalysed by aldehyde dehydrogenase (NAD+): Lupro_07170, Lupro_11150.
* 4-Aminobutyraldehyde => 4-Aminobutanoate. 4-Aminobutyraldehyde + NAD+ + H2O <=> 4-Aminobutanoate + NADH + H+ (R02549, EC 1.2.1.3). Catalysed by aldehyde dehydrogenase (NAD+): Lupro_07170, Lupro_11150.

Compounds on the reference map, across all species:
Acetyl-CoA; L-Aspartate; Malonyl-CoA; beta-Alanine; Propanoyl-CoA; Uracil; L-Histidine; 3-Oxopropanoate; Spermidine; 4-Aminobutanoate; Malonate; Carnosine; 5,6-Dihydrouracil; 4-Aminobutyraldehyde; Spermine; Propynoate; Pantothenate; Propenoyl-CoA; 1,3-Diaminopropane; 3-Hydroxypropanoate; N-Acetyl-beta-alanine; beta-Alanyl-N(pi)-methyl-L-histidine; beta-Alanyl-CoA; 3-Ureidopropionate; D-4'-Phosphopantothenate; Quinolinate; beta-Alanyl-L-arginine; beta-Alanyl-L-lysine; 3-Aminopropanal; 3-Hydroxypropionyl-CoA; beta-Nitropropanoate; 3-Aminopropiononitrile

The pathway described above: beta-Alanine metabolism - Lutibacter profundi
KEGG pathway lut00410
Class: Metabolism > Metabolism of other amino acids

Related pathways:
* Fatty acid biosynthesis; Pyrimidine metabolism; Alanine, aspartate and glutamate metabolism; Arginine and proline metabolism; Cyanoamino acid metabolism; Propanoate metabolism; Pantothenate and CoA biosynthesis
